A KEGG organism pathway
Organism: Paenibacillus sabinae (Prokaryotes > Bacteria > Bacilli > Paenibacillus)
The steps and any description are KEGG's general ones. This genome's genes are matched to them by orthology.

Reactions:
Cyclohexane-1-carboxylate => trans-4-Hydroxycyclohexanecarboxylate. Cyclohexane-1-carboxylate + 2 Reduced ferredoxin + Oxygen + 2 H+ <=> trans-4-Hydroxycyclohexanecarboxylate + 2 Oxidized ferredoxin + H2O (R13327, EC 1.14.15.40). Catalysed by ferredoxin, 2Fe-2S: PSAB_15945.
2-Hydroxymuconate <=> gamma-Oxalocrotonate (R03966, EC 5.3.2.6). Catalysed by 4-oxalocrotonate tautomerase: PSAB_17980.
2-Carboxy-2,5-dihydro-5-oxofuran-2-acetate <=> 2-Oxo-2,3-dihydrofuran-5-acetate. 2-Carboxy-2,5-dihydro-5-oxofuran-2-acetate <=> 2-Oxo-2,3-dihydrofuran-5-acetate + CO2 (R03470, EC 4.1.1.44). Catalysed by 4-carboxymuconolactone decarboxylase: PSAB_02225, PSAB_12880.
(S)-3-Hydroxybutanoyl-CoA => Acetoacetyl-CoA. (S)-3-Hydroxybutanoyl-CoA + NADP+ <=> Acetoacetyl-CoA + NADPH + H+ (R01976, EC 1.1.1.157). Catalysed by 3-hydroxybutyryl-CoA dehydrogenase: PSAB_03585, PSAB_15660.

Name of this pathway: Benzoate degradation - Paenibacillus sabinae
KEGG pathway psab00362
Class: Metabolism > Xenobiotics biodegradation and metabolism
